A KEGG organism pathway
Organism: Pseudomonas knackmussii (Prokaryotes > Bacteria > other Gammaproteobacteria > Pseudomonas)
The steps and any description are KEGG's general ones. This genome's genes are matched to them by orthology.

[Reactions]
L-Methionine => S-Adenosyl-L-methionine. Orthophosphate + Diphosphate + S-Adenosyl-L-methionine <=> ATP + L-Methionine + H2O (R00177, EC 2.5.1.6). Catalysed by S-adenosylmethionine synthetase: metK (PKB_5362).
cis-beta-D-Glucosyl-2-hydroxycinnamate => cis-2-Hydroxycinnamate. cis-beta-D-Glucosyl-2-hydroxycinnamate + H2O <=> cis-2-Hydroxycinnamate + D-Glucose (R04998, EC 3.2.1.21). Catalysed by beta-glucosidase: bglX (PKB_1678).
3-Dehydroshikimate => 3,5-Dehydroshikimate. 3-Dehydroshikimate + NADP+ <=> 3,5-Dehydroshikimate + NADPH + H+ (R12885, EC 1.1.1.25). Catalysed by shikimate dehydrogenase: aroe1 (PKB_0025).

Name of this pathway: Biosynthesis of various plant secondary metabolites - Pseudomonas knackmussii
KEGG pathway pkc00999
Class: Metabolism > Biosynthesis of other secondary metabolites
